Polypeptide chain elongation in Providencia alcalifaciens DSM 30120

Class: Protein biosynthesis. Proteins placed by automatic annotation (unreviewed entries).

Other members. Genes: efp (PROVALCAL_02052, B6XFC0)
